L-proline degradation into L-glutamate in Chimaeribacter arupi

Class: Amino-acid degradation. Proteins placed by automatic annotation (unreviewed entries).

Sub-pathway: L-glutamate from L-proline
Step 2 of 2: L-glutamate gamma-semialdehyde dehydrogenase (EC 1.2.1.88); proline dehydrogenase (EC 1.5.5.2). Genes: putA (CYR34_12850, A0A2N5ELT3)
  L-glutamate 5-semialdehyde + NAD(+) + H2O = L-glutamate + NADH + 2 H(+) [RHEA:30235]
  L-proline + a quinone = (S)-1-pyrroline-5-carboxylate + a quinol + H(+) [RHEA:23784]
